IMP biosynthesis via de novo pathway in Anaplasma platys

Class: Purine metabolism. Proteins placed by automatic annotation (unreviewed entries).

Sub-pathway: IMP from 5-formamido-1-(5-phospho-D-ribosyl)imidazole-4-carboxamide
Step 1 of 1: IMP cyclohydrolase (EC 3.5.4.10); phosphoribosylaminoimidazolecarboxamide formyltransferase (EC 2.1.2.3). Genes: purH (ANPL_04100, A0A858PZ25)
  IMP + H2O = 5-formamido-1-(5-phospho-D-ribosyl)imidazole-4-carboxamide [RHEA:18445]
  (6R)-10-formyltetrahydrofolate + 5-amino-1-(5-phospho-beta-D-ribosyl)imidazole-4-carboxamide = 5-formamido-1-(5-phospho-D-ribosyl)imidazole-4-carboxamide + (6S)-5,6,7,8-tetrahydrofolate [RHEA:22192]

Sub-pathway: N(1)-(5-phospho-D-ribosyl)glycinamide from 5-phospho-alpha-D-ribose 1-diphosphate
Step 1 of 2: amidophosphoribosyltransferase (EC 2.4.2.14). Genes: purF (ANPL_04440, A0A858PZ92)
  5-phospho-beta-D-ribosylamine + L-glutamate + diphosphate = 5-phospho-alpha-D-ribose 1-diphosphate + L-glutamine + H2O [RHEA:14905]
Step 2 of 2: phosphoribosylamine--glycine ligase (EC 6.3.4.13). Genes: purD (ANPL_03915, A0A858PYZ3)
  5-phospho-beta-D-ribosylamine + glycine + ATP = N(1)-(5-phospho-beta-D-ribosyl)glycinamide + ADP + phosphate + H(+) [RHEA:17453]

Sub-pathway: N(2)-formyl-N(1)-(5-phospho-D-ribosyl)glycinamide from N(1)-(5-phospho-D-ribosyl)glycinamide (10-formyl THF route)
Step 1 of 1: phosphoribosylglycinamide formyltransferase 1 (EC 2.1.2.2). Genes: purN (ANPL_01020, A0A858PXK8)
  N(1)-(5-phospho-beta-D-ribosyl)glycinamide + (6R)-10-formyltetrahydrofolate = N(2)-formyl-N(1)-(5-phospho-beta-D-ribosyl)glycinamide + (6S)-5,6,7,8-tetrahydrofolate + H(+) [RHEA:15053]

Sub-pathway: 5-amino-1-(5-phospho-D-ribosyl)imidazole from N(2)-formyl-N(1)-(5-phospho-D-ribosyl)glycinamide
Step 1 of 2: phosphoribosylformylglycinamidine synthase (EC 6.3.5.3). Genes: purL_1 (ANPL_00970, A0A858PXI5)
  N(2)-formyl-N(1)-(5-phospho-beta-D-ribosyl)glycinamide + L-glutamine + ATP + H2O = 2-formamido-N(1)-(5-O-phospho-beta-D-ribosyl)acetamidine + L-glutamate + ADP + phosphate + H(+) [RHEA:17129]
Step 2 of 2: phosphoribosylformylglycinamidine cyclo-ligase (EC 6.3.3.1). Genes: purM_1 (ANPL_00930, A0A858PXJ6)
  2-formamido-N(1)-(5-O-phospho-beta-D-ribosyl)acetamidine + ATP = 5-amino-1-(5-phospho-beta-D-ribosyl)imidazole + ADP + phosphate + H(+) [RHEA:23032]

Sub-pathway: 5-amino-1-(5-phospho-D-ribosyl)imidazole-4-carboxylate from 5-amino-1-(5-phospho-D-ribosyl)imidazole (N5-CAIR route)
Step 1 of 2: 5-(carboxyamino)imidazole ribonucleotide synthase (EC 6.3.4.18). Genes: purK (ANPL_03670, A0A858PYZ6)
  5-amino-1-(5-phospho-beta-D-ribosyl)imidazole + hydrogencarbonate + ATP = 5-carboxyamino-1-(5-phospho-D-ribosyl)imidazole + ADP + phosphate + 2 H(+) [RHEA:19317]
Step 2 of 2: 5-(carboxyamino)imidazole ribonucleotide mutase (EC 5.4.99.18). Genes: purE (ANPL_00300, A0A858PX76)
  5-carboxyamino-1-(5-phospho-D-ribosyl)imidazole + H(+) = 5-amino-1-(5-phospho-D-ribosyl)imidazole-4-carboxylate [RHEA:13193]

Sub-pathway: 5-amino-1-(5-phospho-D-ribosyl)imidazole-4-carboxamide from 5-amino-1-(5-phospho-D-ribosyl)imidazole-4-carboxylate
Step 1 of 2: phosphoribosylaminoimidazolesuccinocarboxamide synthase (EC 6.3.2.6). Genes: purC (ANPL_00670, A0A858PXE7)
  5-amino-1-(5-phospho-D-ribosyl)imidazole-4-carboxylate + L-aspartate + ATP = (2S)-2-[5-amino-1-(5-phospho-beta-D-ribosyl)imidazole-4-carboxamido]succinate + ADP + phosphate + 2 H(+) [RHEA:22628]
Step 2 of 2: adenylosuccinate lyase (EC 4.3.2.2). Genes: purB (ANPL_03240, A0A858PYM1)
  N(6)-(1,2-dicarboxyethyl)-AMP = fumarate + AMP [RHEA:16853]
  (2S)-2-[5-amino-1-(5-phospho-beta-D-ribosyl)imidazole-4-carboxamido]succinate = 5-amino-1-(5-phospho-beta-D-ribosyl)imidazole-4-carboxamide + fumarate [RHEA:23920]
